Organism: Helicobacter mehlei. Proteins placed by automatic annotation (unreviewed entries).

Sub-pathway: L-threonine from L-aspartate
Step 1 of 5: aspartate kinase (EC 2.7.2.4). Genes: FNE76_00140 (A0A553V3A8)
  L-aspartate + ATP = 4-phospho-L-aspartate + ADP [RHEA:23776]
Step 2 of 5: aspartate-semialdehyde dehydrogenase (EC 1.2.1.11). Genes: asd (FNE76_05010, A0A553UUB2)
  L-aspartate 4-semialdehyde + phosphate + NADP(+) = 4-phospho-L-aspartate + NADPH + H(+) [RHEA:24284]
Step 4 of 5: homoserine kinase (EC 2.7.1.39). Genes: thrB (FNE76_02215, A0A553V1Q5)
  L-homoserine + ATP = O-phospho-L-homoserine + ADP + H(+) [RHEA:13985]
Step 5 of 5: threonine synthase (EC 4.2.3.1). Genes: FNE76_01835 (A0A553V1C4)
  O-phospho-L-homoserine + H2O = L-threonine + phosphate [RHEA:10840]

Not placed at a step:
Other members. Genes: FNE76_05085 (A0A553USM8)

Pathway: L-threonine biosynthesis (amino-acid biosynthesis) in Helicobacter mehlei.
